L-arabinose degradation via L-ribulose in Pantoea alhagi

Class: Carbohydrate degradation. Proteins placed by automatic annotation (unreviewed entries).

Sub-pathway: D-xylulose 5-phosphate from L-arabinose (bacterial route)
Step 1 of 3: L-arabinose isomerase (EC 5.3.1.4). Genes: araA (B1H58_17900, A0A1W6B9N2)
  beta-L-arabinopyranose = L-ribulose [RHEA:14821]
Step 2 of 3: ribulokinase (EC 2.7.1.16). Genes: araB (B1H58_17895, A0A1W6B9G2)
  L-ribulose + ATP = L-ribulose 5-phosphate + ADP + H(+) [RHEA:22072]
  D-ribulose + ATP = D-ribulose 5-phosphate + ADP + H(+) [RHEA:17601]
